EMBL GEMs Arthrobacter rhombi B Ar 00 02: Threonine and Lysine Metabolism
Organism: Arthrobacter rhombi B Ar 00 02
13 reactions and 18 genes.
The model file names no subsystems; reactions are grouped by the subsystem or pathway that their identifiers have in BiGG, VMH, KEGG or MetaCyc, so a group may be only a fragment of its pathway.

1. Aspartate kinase (ASPK), EC 2.7.2.4
   L-Aspartate + ATP <=> 4-Phospho-L-aspartate + ADP  (cytosol)
   Genes: WP_086999222.1

2. Aspartate-semialdehyde dehydrogenase (ASAD), EC 1.2.1.11
   L-Aspartate 4-semialdehyde + NADP+ + Phosphate <=> 4-Phospho-L-aspartate + H+ + NADPH  (cytosol)
   Genes: WP_086999008.1

3. L-allo-threonine dehydrogenase (ATHRDHr), EC 1.1.1.381
   L-Allo-threonine + NADP+ <=> L-2-Amino-3-oxobutanoate + H+ + NADPH  (cytosol)
   Genes: WP_086998226.1

4. Homoserine dehydrogenase (NADPH) (HSDy), EC 1.1.1.3
   L-Homoserine + NADP+ <=> L-Aspartate 4-semialdehyde + H+ + NADPH  (cytosol)
   Genes: WP_086998903.1

5. Dihydrodipicolinate synthase (DHDPS)
   L-Aspartate 4-semialdehyde + Pyruvate => 2,3-Dihydrodipicolinate + H+ + 2 H2O  (cytosol)
   Genes: WP_086995332.1 or WP_086997364.1

6. Dihydrodipicolinate reductase (NADPH) (DHDPRy), EC 1.3.1.26
   2,3-Dihydrodipicolinate + H+ + NADPH => NADP+ + 2,3,4,5-Tetrahydrodipicolinate  (cytosol)
   Genes: WP_086997380.1

7. Tetrahydrodipicolinate succinylase (THDPS), EC 2.3.1.117
   H2O + Succinyl-CoA + 2,3,4,5-Tetrahydrodipicolinate => CoA + N-Succinyl-2-L-amino-6-oxoheptanedioate  (cytosol)
   Genes: WP_087000033.1 or WP_087000532.1 or WP_087000554.1

8. Succinyldiaminopimelate transaminase (SDPTA), EC 2.6.1.17
   2-Oxoglutarate + N-Succinyl-LL-2,6-diaminoheptanedioate <=> L-Glutamate + N-Succinyl-2-L-amino-6-oxoheptanedioate  (cytosol)
   Genes: WP_086998686.1 or WP_086999595.1

9. Homoserine kinase (HSK), EC 2.7.1.39
   ATP + L-Homoserine => ADP + H+ + O-Phospho-L-homoserine  (cytosol)
   Genes: WP_086998908.1

10. Threonine synthase (THRS), EC 4.2.3.1
   H2O + O-Phospho-L-homoserine => Phosphate + L-Threonine  (cytosol)
   Genes: WP_086998906.1

11. Succinyl-diaminopimelate desuccinylase (SDPDS), EC 3.5.1.18
   H2O + N-Succinyl-LL-2,6-diaminoheptanedioate => LL-2,6-Diaminoheptanedioate + Succinate  (cytosol)
   Genes: WP_086999249.1 or WP_087000035.1

12. Diaminopimelate epimerase (DAPE), EC 5.1.1.7
   LL-2,6-Diaminoheptanedioate <=> Meso-2,6-Diaminoheptanedioate  (cytosol)
   Genes: WP_086997341.1

13. Diaminopimelate decarboxylase (DAPDC), EC 4.1.1.20
   Meso-2,6-Diaminoheptanedioate + H+ => CO2 + L-Lysine  (cytosol)
   Genes: WP_086998900.1

Genes: WP_086999008.1, WP_086999222.1, WP_086998226.1, WP_086998900.1, WP_086997341.1, WP_086997380.1, WP_086995332.1, WP_086997364.1, WP_086998903.1, WP_086998908.1, WP_086999249.1, WP_087000035.1, WP_086998686.1, WP_086999595.1, WP_087000033.1, WP_087000532.1, WP_087000554.1, WP_086998906.1